Organism: Selenihalanaerobacter shriftii. Proteins placed by automatic annotation (unreviewed entries).

Sub-pathway: sn-glycerol 3-phosphate from glycerol
Step 1 of 1: glycerol kinase (EC 2.7.1.30). Genes: glpK (SAMN02745118_02073, A0A1T4P6Q8)
  glycerol + ATP = sn-glycerol 3-phosphate + ADP + H(+) [RHEA:21644]

Pathway: glycerol degradation via glycerol kinase pathway (polyol metabolism) in Selenihalanaerobacter shriftii.
